# Valine, leucine and isoleucine biosynthesis - Candidatus Fermentithermobacillus carboniphilus
KEGG pathway fcz00290
Organism: Candidatus Fermentithermobacillus carboniphilus (Prokaryotes > Bacteria > other Bacillota > Fermentithermobacillus)
Derived from the reference map by orthology, which does not show that the pathway is active here.
Only part of this genome's gene assignments is listed here.
Class: Metabolism > Amino acid metabolism

[Reactions]
3-Methyl-2-oxobutanoic acid => L-Valine. L-Valine + H2O + NAD+ <=> 3-Methyl-2-oxobutanoic acid + Ammonia + NADH + H+ (R01434, EC 1.4.1.9). Catalysed by leucine dehydrogenase: IMF26_02230.
(S)-3-Methyl-2-oxopentanoic acid => L-Isoleucine. L-Isoleucine + NAD+ + H2O <=> (S)-3-Methyl-2-oxopentanoic acid + Ammonia + NADH + H+ (R02196, EC 1.4.1.9). Catalysed by leucine dehydrogenase: IMF26_02230.
L-Leucine <=> 4-Methyl-2-oxopentanoate. L-Leucine + H2O + NAD+ <=> 4-Methyl-2-oxopentanoate + Ammonia + NADH + H+ (R01088, EC 1.4.1.9). Catalysed by leucine dehydrogenase: IMF26_02230.
